# Purine metabolism - Fuerstiella marisgermanici
KEGG pathway fmr00230
Organism: Fuerstiella marisgermanici (Prokaryotes > Bacteria > Planctomycetota > Fuerstiella)
Projected from a reference pathway through KEGG orthologs, so not all of it need apply to this organism.
Class: Metabolism > Nucleotide metabolism

De novo purine biosynthesis, PRPP + glutamine => IMP (module M00048, complete in this genome)
1) 5-Phospho-alpha-D-ribose 1-diphosphate + L-Glutamine => 5-Phosphoribosylamine. 5-Phosphoribosylamine + Diphosphate + L-Glutamate <=> L-Glutamine + 5-Phospho-alpha-D-ribose 1-diphosphate + H2O (R01072, EC 2.4.2.14). Catalysed by amidophosphoribosyltransferase: purF (Fuma_04785).
2) 5-Phosphoribosylamine => 5'-Phosphoribosylglycinamide. ATP + 5-Phosphoribosylamine + Glycine <=> ADP + Orthophosphate + 5'-Phosphoribosylglycinamide (R04144, EC 6.3.4.13). Catalysed by phosphoribosylamine---glycine ligase: purD (Fuma_00627).
3) 5'-Phosphoribosylglycinamide => 5'-Phosphoribosyl-N-formylglycinamide. 10-Formyltetrahydrofolate + 5'-Phosphoribosylglycinamide <=> Tetrahydrofolate + 5'-Phosphoribosyl-N-formylglycinamide (R04325, EC 2.1.2.2). Catalysed by phosphoribosylglycinamide formyltransferase 1: purN (Fuma_03414).
4) 5'-Phosphoribosyl-N-formylglycinamide => 2-(Formamido)-N1-(5'-phosphoribosyl)acetamidine. ATP + 5'-Phosphoribosyl-N-formylglycinamide + L-Glutamine + H2O <=> ADP + Orthophosphate + 2-(Formamido)-N1-(5'-phosphoribosyl)acetamidine + L-Glutamate (R04463, EC 6.3.5.3). Catalysed by phosphoribosylformylglycinamidine synthase subunit PurQ / glutaminase: purL_1 (Fuma_04735); phosphoribosylformylglycinamidine synthase subunit PurSL: purL_2 (Fuma_05183).
5) 2-(Formamido)-N1-(5'-phosphoribosyl)acetamidine => Aminoimidazole ribotide. ATP + 2-(Formamido)-N1-(5'-phosphoribosyl)acetamidine <=> ADP + Orthophosphate + Aminoimidazole ribotide (R04208, EC 6.3.3.1). Catalysed by phosphoribosylformylglycinamidine cyclo-ligase: purM (Fuma_02723).
6) Aminoimidazole ribotide => 5-Carboxyamino-1-(5-phospho-D-ribosyl)imidazole. ATP + Aminoimidazole ribotide + HCO3- <=> ADP + Orthophosphate + 5-Carboxyamino-1-(5-phospho-D-ribosyl)imidazole (R07404, EC 6.3.4.18). Catalysed by 5-(carboxyamino)imidazole ribonucleotide synthase: purK (Fuma_05616).
7) 5-Carboxyamino-1-(5-phospho-D-ribosyl)imidazole <=> 1-(5-Phospho-D-ribosyl)-5-amino-4-imidazolecarboxylate (R07405, EC 5.4.99.18). Catalysed by 5-(carboxyamino)imidazole ribonucleotide mutase: purE (Fuma_05617).
8) 1-(5-Phospho-D-ribosyl)-5-amino-4-imidazolecarboxylate <=> 1-(5'-Phosphoribosyl)-5-amino-4-(N-succinocarboxamide)-imidazole. ATP + 1-(5-Phospho-D-ribosyl)-5-amino-4-imidazolecarboxylate + L-Aspartate <=> ADP + Orthophosphate + 1-(5'-Phosphoribosyl)-5-amino-4-(N-succinocarboxamide)-imidazole (R04591, EC 6.3.2.6). Catalysed by phosphoribosylaminoimidazole-succinocarboxamide synthase: purC (Fuma_04642).
9) 1-(5'-Phosphoribosyl)-5-amino-4-(N-succinocarboxamide)-imidazole <=> 1-(5'-Phosphoribosyl)-5-amino-4-imidazolecarboxamide. 1-(5'-Phosphoribosyl)-5-amino-4-(N-succinocarboxamide)-imidazole <=> Fumarate + 1-(5'-Phosphoribosyl)-5-amino-4-imidazolecarboxamide (R04559, EC 4.3.2.2). Catalysed by adenylosuccinate lyase: purB (Fuma_01567).
10) 1-(5'-Phosphoribosyl)-5-amino-4-imidazolecarboxamide => 1-(5'-Phosphoribosyl)-5-formamido-4-imidazolecarboxamide. 10-Formyltetrahydrofolate + 1-(5'-Phosphoribosyl)-5-amino-4-imidazolecarboxamide <=> Tetrahydrofolate + 1-(5'-Phosphoribosyl)-5-formamido-4-imidazolecarboxamide (R04560, EC 2.1.2.3). Catalysed by phosphoribosylaminoimidazolecarboxamide formyltransferase / IMP cyclohydrolase: purH (Fuma_04775).
11) 1-(5'-Phosphoribosyl)-5-formamido-4-imidazolecarboxamide <=> IMP. IMP + H2O <=> 1-(5'-Phosphoribosyl)-5-formamido-4-imidazolecarboxamide (R01127, EC 3.5.4.10). Catalysed by phosphoribosylaminoimidazolecarboxamide formyltransferase / IMP cyclohydrolase: purH.

Guanine ribonucleotide biosynthesis, IMP => GDP,GTP (module M00050, complete in this genome)
1) IMP => Xanthosine 5'-phosphate. IMP + NAD+ + H2O <=> Xanthosine 5'-phosphate + NADH + H+ (R01130, EC 1.1.1.205). Catalysed by IMP dehydrogenase: guaB (Fuma_04203).
2) Xanthosine 5'-phosphate => GMP. ATP + Xanthosine 5'-phosphate + Ammonia <=> AMP + Diphosphate + GMP (R01230, EC 6.3.5.2). Catalysed by GMP synthase (glutamine-hydrolysing): guaA (Fuma_01505). Alternatively: ATP + Xanthosine 5'-phosphate + L-Glutamine + H2O <=> AMP + Diphosphate + GMP + L-Glutamate (R01231, EC 6.3.5.2). Catalysed by GMP synthase (glutamine-hydrolysing): guaA.
3) GMP <=> GDP. ATP + GMP <=> ADP + GDP (R00332, EC 2.7.4.8). Catalysed by guanylate kinase: gmk (Fuma_00184).
4) GDP <=> GTP. ATP + GDP <=> ADP + GTP (R00330, EC 2.7.4.6). Catalysed by nucleoside-diphosphate kinase: ndk (Fuma_05932).

Adenine ribonucleotide biosynthesis, IMP => ADP,ATP (module M00049, complete in this genome)
1) IMP => N6-(1,2-Dicarboxyethyl)-AMP. GTP + IMP + L-Aspartate <=> GDP + Orthophosphate + N6-(1,2-Dicarboxyethyl)-AMP (R01135, EC 6.3.4.4). Catalysed by adenylosuccinate synthase: purA (Fuma_05937).
2) N6-(1,2-Dicarboxyethyl)-AMP => AMP. N6-(1,2-Dicarboxyethyl)-AMP <=> Fumarate + AMP (R01083, EC 4.3.2.2). Catalysed by adenylosuccinate lyase: purB.
3) AMP <=> ADP. ATP + AMP <=> 2 ADP (R00127, EC 2.7.4.3). Catalysed by adenylate kinase: adk_2 (Fuma_01580).
4) ADP <=> ATP. ATP + NDP <=> ADP + Nucleoside triphosphate (R00331, EC 2.7.4.6). Catalysed by nucleoside-diphosphate kinase: ndk.

Deoxyribonucleotide biosynthesis, ADP/GDP/CDP/UDP => dATP/dGTP/dCTP/dUTP (module M00053, complete in this genome)
1) ADP => dADP. dADP + Thioredoxin disulfide + H2O <=> Thioredoxin + ADP (R02017, EC 1.17.4.1). Catalysed by ribonucleoside-diphosphate reductase alpha chain: nrdZ (Fuma_03999); ribonucleoside-diphosphate reductase beta chain: nrdB (Fuma_04000).
2) dADP <=> dATP. ATP + dADP <=> ADP + dATP (R01137, EC 2.7.4.6). Catalysed by nucleoside-diphosphate kinase: ndk.
3) New starting compound: GDP => dGDP. dGDP + Thioredoxin disulfide + H2O <=> GDP + Thioredoxin (R02019, EC 1.17.4.1). Catalysed by ribonucleoside-diphosphate reductase alpha chain: nrdZ; ribonucleoside-diphosphate reductase beta chain: nrdB.
4) dGDP <=> dGTP. ATP + dGDP <=> ADP + dGTP (R01857, EC 2.7.4.6). Catalysed by nucleoside-diphosphate kinase: ndk.
5) New starting compound: CDP => dCDP. dCDP + Thioredoxin disulfide + H2O <=> Thioredoxin + CDP (R02024, EC 1.17.4.1). Catalysed by ribonucleoside-diphosphate reductase alpha chain: nrdZ; ribonucleoside-diphosphate reductase beta chain: nrdB.
6) dCDP => dCTP. ATP + dCDP <=> ADP + dCTP (R02326, EC 2.7.4.6). Catalysed by nucleoside-diphosphate kinase: ndk.
7) New starting compound: UDP => dUDP. dUDP + Thioredoxin disulfide + H2O <=> Thioredoxin + UDP (R02018, EC 1.17.4.1). Catalysed by ribonucleoside-diphosphate reductase alpha chain: nrdZ; ribonucleoside-diphosphate reductase beta chain: nrdB.
8) dUDP => dUTP. ATP + dUDP <=> ADP + dUTP (R02331, EC 2.7.4.6). Catalysed by nucleoside-diphosphate kinase: ndk.

Guanine ribonucleotide degradation, GMP => Urate (module M00959, partly present)
1) GMP => Guanosine. GMP + H2O <=> Guanosine + Orthophosphate (R01227, EC 3.1.3.5). Catalysed by 5'-nucleotidase: nagD (Fuma_00350); 5'/3'-nucleotidase: surE (Fuma_04350).
2) Guanosine <=> Guanine. Guanosine + Orthophosphate <=> Guanine + alpha-D-Ribose 1-phosphate (R02147, EC 2.4.2.1). Catalysed by purine-nucleoside phosphorylase: punA_2 (Fuma_05865), punA_1 (Fuma_00418).
3) Guanine => Xanthine. Reaction R01676. No gene is listed for this step.
4) Xanthine => Urate. Reaction R02103 or R02107. No gene is listed for this step.

Further reactions
- IMP => Inosine. IMP + H2O <=> Inosine + Orthophosphate (R01126, EC 3.1.3.5). Catalysed by 5'-nucleotidase: nagD; 5'/3'-nucleotidase: surE.
- AMP => Adenosine. AMP + H2O <=> Adenosine + Orthophosphate (R00183, EC 3.1.3.5). Catalysed by 5'-nucleotidase: nagD; 5'/3'-nucleotidase: surE.
- Inosine <=> Hypoxanthine. Inosine + Orthophosphate <=> Hypoxanthine + alpha-D-Ribose 1-phosphate (R01863, EC 2.4.2.1). Catalysed by purine-nucleoside phosphorylase: punA_2, punA_1.
- D-Ribose 5-phosphate => 5-Phospho-alpha-D-ribose 1-diphosphate. ATP + D-Ribose 5-phosphate <=> AMP + 5-Phospho-alpha-D-ribose 1-diphosphate (R01049, EC 2.7.6.1). Catalysed by ribose-phosphate pyrophosphokinase: prs_1 (Fuma_04352), prs_2 (Fuma_05476).
- 1-(5'-Phosphoribosyl)-5-amino-4-imidazolecarboxamide <=> 5-Amino-4-imidazolecarboxyamide. 1-(5'-Phosphoribosyl)-5-amino-4-imidazolecarboxamide + Diphosphate <=> 5-Amino-4-imidazolecarboxyamide + 5-Phospho-alpha-D-ribose 1-diphosphate (R04378, EC 2.4.2.7). Catalysed by adenine phosphoribosyltransferase: apt (Fuma_03122).
- Hypoxanthine => IMP. IMP + Diphosphate <=> Hypoxanthine + 5-Phospho-alpha-D-ribose 1-diphosphate (R01132, EC 2.4.2.8). Catalysed by hypoxanthine phosphoribosyltransferase: hpt (Fuma_04034).
- Adenine <=> Deoxyadenosine. Deoxyadenosine + Orthophosphate <=> Adenine + 2-Deoxy-D-ribose 1-phosphate (R02557, EC 2.4.2.1). Catalysed by purine-nucleoside phosphorylase: punA_2, punA_1.
- dAMP <=> dADP. ATP + dAMP <=> ADP + dADP (R01547, EC 2.7.4.3). Catalysed by adenylate kinase: adk_2.
- dAMP <=> Deoxyadenosine. dAMP + H2O <=> Deoxyadenosine + Orthophosphate (R02088, EC 3.1.3.5). Catalysed by 5'-nucleotidase: nagD; 5'/3'-nucleotidase: surE.
- Deoxyinosine <=> Hypoxanthine. Deoxyinosine + Orthophosphate <=> Hypoxanthine + 2-Deoxy-D-ribose 1-phosphate (R02748, EC 2.4.2.1). Catalysed by purine-nucleoside phosphorylase: punA_2, punA_1.
- AMP <=> Adenine. AMP + Diphosphate <=> Adenine + 5-Phospho-alpha-D-ribose 1-diphosphate (R00190, EC 2.4.2.7). Catalysed by adenine phosphoribosyltransferase: apt.
- Adenosine <=> Adenine. Adenosine + Orthophosphate <=> Adenine + alpha-D-Ribose 1-phosphate (R01561, EC 2.4.2.1). Catalysed by purine-nucleoside phosphorylase: punA_2, punA_1.
- Xanthine => Xanthosine 5'-phosphate. Xanthosine 5'-phosphate + Diphosphate <=> Xanthine + 5-Phospho-alpha-D-ribose 1-diphosphate (R02142, EC 2.4.2.8). Catalysed by hypoxanthine phosphoribosyltransferase: hpt.
- Xanthosine 5'-phosphate => Xanthosine. Xanthosine 5'-phosphate + H2O <=> Xanthosine + Orthophosphate (R02719, EC 3.1.3.5). Catalysed by 5'-nucleotidase: nagD; 5'/3'-nucleotidase: surE.
- Xanthosine <=> Xanthine. Xanthosine + Orthophosphate <=> Xanthine + alpha-D-Ribose 1-phosphate (R02297, EC 2.4.2.1). Catalysed by purine-nucleoside phosphorylase: punA_2, punA_1.
- P1,P4-Bis(5'-adenosyl)tetraphosphate => ATP. P1,P4-Bis(5'-adenosyl)tetraphosphate + H2O <=> ATP + AMP (R00184, EC 3.6.1.17). Catalysed by bis(5'-nucleosidyl)-tetraphosphatase: mutT (Fuma_04506).
- ATP => AMP. ATP + H2O <=> AMP + Diphosphate (R00087, EC 3.6.1.9). Catalysed by nucleoside triphosphate diphosphatase: mazG (Fuma_03609).
- ATP => 3',5'-Cyclic AMP. ATP <=> 3',5'-Cyclic AMP + Diphosphate (R00089, EC 4.6.1.1). Catalysed by adenylate cyclase: cyaB (Fuma_01004).
- 3',5'-Cyclic AMP => AMP. 3',5'-Cyclic AMP + H2O <=> AMP (R00191, EC 3.1.4.53). Catalysed by 3',5'-cyclic-AMP phosphodiesterase: cpdA_1 (Fuma_00397), cpdA_2 (Fuma_03127).
- Guanine => GMP. GMP + Diphosphate <=> Guanine + 5-Phospho-alpha-D-ribose 1-diphosphate (R01229, EC 2.4.2.8). Catalysed by hypoxanthine phosphoribosyltransferase: hpt.
- dGTP => dGMP. dGTP + H2O <=> dGMP + Diphosphate (R01855, EC 3.6.1.-). Catalysed by XTP/dITP diphosphohydrolase: Fuma_01444.
- dGMP <=> Deoxyguanosine. dGMP + H2O <=> Deoxyguanosine + Orthophosphate (R01968, EC 3.1.3.5). Catalysed by 5'-nucleotidase: nagD; 5'/3'-nucleotidase: surE.
- dGMP <=> dGDP. ATP + dGMP <=> ADP + dGDP (R02090, EC 2.7.4.8). Catalysed by guanylate kinase: gmk.
- N6-Succino-2-amino-2'-deoxyadenylate => dZMP. N6-Succino-2-amino-2'-deoxyadenylate <=> dZMP + Fumarate (R12851, EC 4.3.2.2). Catalysed by adenylosuccinate lyase: purB.
- dZMP => dZDP. dZMP + ATP <=> dZDP + ADP (R12852, EC 2.7.4.8). Catalysed by guanylate kinase: gmk.
- dZDP => dZTP. dZDP + ATP <=> dZTP + ADP (R12853, EC 2.7.4.6). Catalysed by nucleoside-diphosphate kinase: ndk.
- Deoxyguanosine <=> Guanine. Deoxyguanosine + Orthophosphate <=> Guanine + 2-Deoxy-D-ribose 1-phosphate (R01969, EC 2.4.2.1). Catalysed by purine-nucleoside phosphorylase: punA_2, punA_1.
- dGTP => Deoxyguanosine. dGTP + H2O <=> Deoxyguanosine + Triphosphate (R01856, EC 3.1.5.1). Catalysed by dGTPase: dgt (Fuma_04868).
- GTP => GMP. GTP + H2O <=> GMP + Diphosphate (R00426, EC 3.6.1.9). Catalysed by nucleoside triphosphate diphosphatase: mazG.
- Guanosine 3'-diphosphate 5'-triphosphate <=> Guanosine 3',5'-bis(diphosphate). Guanosine 3'-diphosphate 5'-triphosphate + H2O <=> Guanosine 3',5'-bis(diphosphate) + Orthophosphate (R03409, EC 3.6.1.11, 3.6.1.40). Catalysed by exopolyphosphatase / guanosine-5'-triphosphate,3'-diphosphate pyrophosphatase: gppA (Fuma_01406), ppx (Fuma_00450).
- GTP => 3',5'-Cyclic GMP. GTP <=> 3',5'-Cyclic GMP + Diphosphate (R00434, EC 4.6.1.1). Catalysed by adenylate cyclase: cyaB.
- GTP => P1,P4-Bis(5'-guanosyl) tetraphosphate. P1,P4-Bis(5'-guanosyl) tetraphosphate + H2O <=> GTP + GMP (R01232, EC 3.6.1.17). Catalysed by bis(5'-nucleosidyl)-tetraphosphatase: mutT.
- IDP <=> ITP. ATP + IDP <=> ADP + ITP (R00722, EC 2.7.4.6). Catalysed by nucleoside-diphosphate kinase: ndk.
- ITP => IMP. ITP + H2O <=> IMP + Diphosphate (R00720, EC 3.6.1.66). Catalysed by XTP/dITP diphosphohydrolase: Fuma_01444; nucleoside triphosphate diphosphatase: mazG.
- ADP-ribose => D-Ribose 5-phosphate. ADP-ribose + H2O <=> AMP + D-Ribose 5-phosphate (R01054, EC 3.6.1.13, 3.6.1.-). Catalysed by ADP-ribose diphosphatase: nudF (Fuma_04729).
- alpha-D-Ribose 1-phosphate <=> D-Ribose 5-phosphate (R01057, EC 5.4.2.2). Catalysed by phosphoglucomutase: pgcA (Fuma_00607).
- P1,P4-Bis(5'-xanthosyl) tetraphosphate => XTP. P1,P4-Bis(5'-xanthosyl) tetraphosphate + H2O <=> XTP + Xanthosine 5'-phosphate (R02805, EC 3.6.1.17). Catalysed by bis(5'-nucleosidyl)-tetraphosphatase: mutT.
- XTP => Xanthosine 5'-phosphate. XTP + H2O <=> Xanthosine 5'-phosphate + Diphosphate (R02720, EC 3.6.1.66). Catalysed by XTP/dITP diphosphohydrolase: Fuma_01444.
- dIDP <=> dITP. ATP + dIDP <=> ADP + dITP (R03530, EC 2.7.4.6). Catalysed by nucleoside-diphosphate kinase: ndk.
- dITP => 2'-Deoxyinosine 5'-phosphate. dITP + H2O <=> 2'-Deoxyinosine 5'-phosphate + Diphosphate (R03531, EC 3.6.1.66). Catalysed by XTP/dITP diphosphohydrolase: Fuma_01444.
- 3'-AMP => Adenosine. 3'-AMP + H2O <=> Adenosine + Orthophosphate (R01562, EC 3.1.3.6). Catalysed by 5'/3'-nucleotidase: surE.
- Guanosine 3'-phosphate => Guanosine. Guanosine 3'-phosphate + H2O <=> Guanosine + Orthophosphate (R02148, EC 3.1.3.6). Catalysed by 5'/3'-nucleotidase: surE.
- Sulfate => Adenylyl sulfate. ATP + Sulfate <=> Diphosphate + Adenylyl sulfate (R00529, EC 2.7.7.4). Catalysed by sulfate adenylyltransferase: sat (Fuma_00990).
- Adenylyl sulfate => 3'-Phosphoadenylyl sulfate. ATP + Adenylyl sulfate <=> ADP + 3'-Phosphoadenylyl sulfate (R00509, EC 2.7.1.25). Catalysed by adenylylsulfate kinase: cysC (Fuma_01970).

Modules complete in this genome
- De novo purine biosynthesis, PRPP + glutamine => IMP (M00048)
- Adenine ribonucleotide biosynthesis, IMP => ADP,ATP (M00049)
- Guanine ribonucleotide biosynthesis, IMP => GDP,GTP (M00050)
- Deoxyribonucleotide biosynthesis, ADP/GDP/CDP/UDP => dATP/dGTP/dCTP/dUTP (M00053)
- PRPP biosynthesis, ribose-5P => PRPP (M00005)
